One subsystem of EMBL GEMs Aquaspirillum serpens DSM 68, a genome-scale metabolic model of Aquaspirillum serpens DSM 68: 6 reactions and 7 genes.
The model file names no subsystems; reactions are grouped by the subsystem or pathway that their identifiers have in BiGG, VMH, KEGG or MetaCyc, so a group may be only a fragment of its pathway.

reaction | equation | compartment | EC | gene rule | PMID
Isocitrate lyase | Isocitrate → Glyoxylate + Succinate | cytosol | 4.1.3.1 | WP_022654726.1 | -
Malate synthase | Acetyl-CoA + Glyoxylate + H2O → CoA + H+ + L-Malate | cytosol | 2.3.3.9 | WP_022652577.1 | -
Malic enzyme (NADP) | L-Malate + NADP+ → CO2 + NADPH + Pyruvate | cytosol | 1.1.1.40 | WP_022653959.1 | -
Inorganic diphosphatase | H2O + Diphosphate → H+ + 2 Phosphate | cytosol | 3.6.1.1 | WP_022652755.1 or WP_022653972.1 or WP_022654065.1 | -
Inorganic triphosphatase | H2O + Inorganic triphosphate → H+ + Phosphate + Diphosphate | cytosol | 3.6.1.25 | WP_022652755.1 or WP_022653972.1 | -
Phosphoenolpyruvate carboxylase | CO2 + H2O + Phosphoenolpyruvate → H+ + Oxaloacetate + Phosphate | cytosol | 4.1.1.31 | WP_022653616.1 | -

Genes: WP_022654726.1, WP_022652577.1, WP_022653959.1, WP_022652755.1, WP_022653972.1, WP_022654065.1, WP_022653616.1

Subsystem: Anaplerotic Reactions